DTDP-L-rhamnose biosynthesis in Neoakkermansia glycaniphila

Class: Carbohydrate biosynthesis. Proteins placed by automatic annotation (unreviewed entries).

Member: dTDP-4-dehydrorhamnose reductase (EC 1.1.1.133). Genes: PYTT_0029 (A0A1C7PE53)
  dTDP-beta-L-rhamnose + NADP(+) = dTDP-4-dehydro-beta-L-rhamnose + NADPH + H(+) [RHEA:21796]
